One subsystem of EMBL GEMs Francisella halioticida DSM 23729, a genome-scale metabolic model of Francisella halioticida DSM 23729: 70 reactions and 31 genes.
The model file names no subsystems; reactions are grouped by the subsystem or pathway that their identifiers have in BiGG, VMH, KEGG or MetaCyc, so a group may be only a fragment of its pathway.

1. Adenosine deaminase, EC 3.5.4.4
   Adenosine + H+ + H2O -> Inosine + Ammonium  (cytosol)
   Genes: WP_088772405.1

2. Purine-nucleoside phosphorylase (Inosine), EC 2.4.2.15
   Inosine + Phosphate <-> Hypoxanthine + Alpha-D-Ribose 1-phosphate  (cytosol)
   Genes: WP_088772515.1

3. Hypoxanthine phosphoribosyltransferase (Hypoxanthine), EC 2.4.2.8
   Hypoxanthine + 5-Phospho-alpha-D-ribose 1-diphosphate -> IMP + Diphosphate  (cytosol)
   Genes: WP_088771824.1

4. Purine-nucleoside phosphorylase (Deoxyinosine), EC 2.4.2.4
   Deoxyinosine + Phosphate <-> 2-Deoxy-D-ribose 1-phosphate + Hypoxanthine  (cytosol)
   Genes: WP_088772515.1

5. Deoxyuridine phosphorylase, EC 2.4.2.4
   Deoxyuridine + Phosphate <-> 2-Deoxy-D-ribose 1-phosphate + Uracil  (cytosol)
   Genes: WP_088772515.1

6. Purine-nucleoside phosphorylase (Deoxyadenosine), EC 2.4.2.1
   Deoxyadenosine + Phosphate <-> 2-Deoxy-D-ribose 1-phosphate + Adenine  (cytosol)
   Genes: WP_088772515.1

7. Purine-nucleoside phosphorylase (Deoxyguanosine), EC 2.4.2.4
   Deoxyguanosine + Phosphate <-> 2-Deoxy-D-ribose 1-phosphate + Guanine  (cytosol)
   Genes: WP_088772515.1

8. Thymidine phosphorylase, EC 2.4.2.4
   Phosphate + Thymidine <-> 2-Deoxy-D-ribose 1-phosphate + Thymine  (cytosol)

9. Guanine phosphoribosyltransferase, EC 2.4.2.8
   Guanine + 5-Phospho-alpha-D-ribose 1-diphosphate -> GMP + Diphosphate  (cytosol)
   Genes: WP_088771824.1

10. Guanylate kinase (GMP:ATP), EC 2.7.4.8
   ATP + GMP <-> ADP + GDP  (cytosol)
   Genes: WP_088772289.1

11. Purine-nucleoside phosphorylase (Guanosine), EC 2.4.2.15
   Guanosine + Phosphate <-> Guanine + Alpha-D-Ribose 1-phosphate  (cytosol)
   Genes: WP_088772515.1

12. Purine-nucleoside phosphorylase (Adenosine), EC 2.4.2.1
   Adenosine + Phosphate <-> Adenine + Alpha-D-Ribose 1-phosphate  (cytosol)
   Genes: WP_088772515.1

13. Adenine phosphoribosyltransferase, EC 2.4.2.8
   Adenine + 5-Phospho-alpha-D-ribose 1-diphosphate -> AMP + Diphosphate  (cytosol)
   Genes: WP_088773254.1

14. Purine-nucleoside phosphorylase (Xanthosine), EC 2.4.2.1
   Phosphate + Xanthosine <-> Alpha-D-Ribose 1-phosphate + Xanthine  (cytosol)
   Genes: WP_088772515.1

15. Pyrimidine-nucleoside phosphorylase (uracil), EC 2.4.2.3
   Phosphate + Uridine <-> Alpha-D-Ribose 1-phosphate + Uracil  (cytosol)
   Genes: WP_088771913.1

16. Uracil phosphoribosyltransferase, EC 2.4.2.9
   5-Phospho-alpha-D-ribose 1-diphosphate + Uracil -> Diphosphate + UMP  (cytosol)
   Genes: WP_088772446.1

17. 5'-nucleotidase (UMP), EC 3.1.3.5
   H2O + UMP -> Phosphate + Uridine  (cytosol)
   Genes: WP_088772152.1

18. Uridine kinase  ATPUridine, EC 2.7.1.48
   ATP + Uridine -> ADP + H+ + UMP  (cytosol)
   Genes: WP_088772602.1

19. UMP kinase, EC 2.7.4.4
   ATP + UMP <-> ADP + UDP  (cytosol)
   Genes: WP_088771911.1 or WP_088772335.1

20. Uridine kinase (GTP:Uridine), EC 2.7.1.48
   GTP + Uridine -> GDP + H+ + UMP  (cytosol)
   Genes: WP_088772602.1

21. Adenylate kinase, EC 2.7.4.3
   AMP + ATP <-> 2 ADP  (cytosol)
   Genes: WP_088772351.1

22. Adentylate kinase (GTP), EC 2.7.4.4
   AMP + GTP <-> ADP + GDP  (cytosol)
   Genes: WP_088772351.1

23. Adenosine kinase, EC 2.7.1.74
   Adenosine + ATP -> ADP + AMP + H+  (cytosol)
   Genes: WP_088772351.1

24. Ap4A synthetase, EC 2.7.7
   2 ATP + H+ -> P1,P4-Bis(5'-adenosyl) tetraphosphate + Diphosphate  (cytosol)
   Genes: WP_088771802.1

25. Ap4A hydrolase, EC 3.6.1.41
   P1,P4-Bis(5'-adenosyl) tetraphosphate + H2O -> 2 ADP + 2 H+  (cytosol)
   Genes: WP_088772233.1

26. ATP amine hydrolysis (spontaneous), EC 3.5.4.18
   ATP + H+ + H2O -> ITP + Ammonium  (cytosol)
   Genes: none (spontaneous)

27. Adentylate kinase (ITP)
   AMP + ITP <-> ADP + IDP  (cytosol)
   Genes: WP_088772351.1

28. Nucleoside-triphosphatase (ITP), EC 3.6.1.5
   H2O + ITP -> H+ + IDP + Phosphate  (cytosol)
   Genes: WP_088772243.1

29. Nucleoside triphosphate pyrophosphorylase (itp), EC 3.6.1.8
   H2O + ITP -> H+ + IMP + Diphosphate  (cytosol)
   Genes: WP_088773049.1

30. Cytosine deaminase, EC 3.5.4.1
   Cytosine + H+ + H2O -> Ammonium + Uracil  (cytosol)
   Genes: WP_088771795.1

31. Cytidylate kinase (CMP), EC 2.7.4.25
   ATP + CMP <-> ADP + CDP  (cytosol)
   Genes: WP_088772335.1

32. Nucleoside-diphosphate kinase (ATP:CDP), EC 2.7.4.6
   ATP + CDP <-> ADP + CTP  (cytosol)
   Genes: WP_088771962.1 or WP_088772351.1

33. Nucleoside-triphosphatase (CTP), EC 3.6.1.5
   CTP + H2O -> CDP + H+ + Phosphate  (cytosol)
   Genes: WP_088772243.1

34. Ribonucleoside-diphosphate reductase (CDP), EC 1.17.4.1
   CDP + Reduced thioredoxin -> DCDP + H2O + Oxidized thioredoxin  (cytosol)
   Genes: WP_088772806.1 or WP_088772840.1

35. Cytidylate kinase (dCMP), EC 2.7.4.25
   ATP + DCMP <-> ADP + DCDP  (cytosol)
   Genes: WP_088772335.1

36. Nucleoside-diphosphate kinase (ATP:dCDP), EC 2.7.4.6
   ATP + DCDP <-> ADP + DCTP  (cytosol)
   Genes: WP_088771962.1 or WP_088772351.1

37. DCTP deaminase, EC 3.5.4.13
   DCTP + H+ + H2O -> DUTP + Ammonium  (cytosol)
   Genes: WP_088772391.1

38. DUTP diphosphatase, EC 3.6.1.23
   DUTP + H2O -> DUMP + H+ + Diphosphate  (cytosol)
   Genes: WP_088771916.1

39. Thymidylate synthase, EC 2.1.1.45
   DUMP + 5,10-Methylenetetrahydrofolate -> 7,8-Dihydrofolate + DTMP  (cytosol)
   Genes: WP_088772100.1

40. DTMP kinase, EC 2.7.4.9
   ATP + DTMP <-> ADP + DTDP  (cytosol)
   Genes: WP_088773217.1

41. Nucleoside-diphosphate kinase (ATP:dTDP), EC 2.7.4.6
   ATP + DTDP <-> ADP + DTTP  (cytosol)
   Genes: WP_088771962.1 or WP_088772351.1

42. Uridylate kinase (dUMP), EC 2.7.4.9
   ATP + DUMP <-> ADP + DUDP  (cytosol)
   Genes: WP_088771911.1

43. Nucleoside-diphosphate kinase (ATP:dUDP), EC 2.7.4.6
   ATP + DUDP <-> ADP + DUTP  (cytosol)
   Genes: WP_088771962.1 or WP_088772351.1

44. Nucleoside triphosphate pyrophosphorylase (dctp), EC 3.6.1.65
   DCTP + H2O -> DCMP + H+ + Diphosphate  (cytosol)
   Genes: WP_088773428.1

45. Nucleoside triphosphate pyrophosphorylase (ctp), EC 3.6.1.8
   CTP + H2O -> CMP + H+ + Diphosphate  (cytosol)
   Genes: WP_088773428.1

46. Deoxyadenosine deaminase, EC 3.5.4.4
   Deoxyadenosine + H+ + H2O -> Deoxyinosine + Ammonium  (cytosol)
   Genes: WP_088772405.1

47. Deoxyadenylate kinase, EC 2.7.4.3
   ATP + DAMP <-> ADP + DADP  (cytosol)
   Genes: WP_088772351.1 or WP_088773226.1

48. Nucleoside-diphosphate kinase (ATP:dADP), EC 2.7.4.6
   ATP + DADP <-> ADP + DATP  (cytosol)
   Genes: WP_088771962.1 or WP_088772351.1

49. Deoxycytidine deaminase, EC 3.5.4.5
   Deoxycytidine + H+ + H2O -> Deoxyuridine + Ammonium  (cytosol)
   Genes: WP_088772363.1

50. Deoxyuridine kinase (ATP:Deoxyuridine), EC 2.7.1.21
   ATP + Deoxyuridine -> ADP + DUMP + H+  (cytosol)
   Genes: WP_088772748.1

51. GTP amine hydrolysis (spontaneous)
   GTP + H+ + H2O -> Ammonium + XTP  (cytosol)
   Genes: none (spontaneous)

52. Nucleoside triphosphate pyrophosphorylase (xtp), EC 3.6.1.66
   H2O + XTP -> H+ + Diphosphate + Xanthosine 5'-phosphate  (cytosol)
   Genes: WP_088773049.1

53. Nucleoside-diphosphate kinase (ATP:GDP), EC 2.7.4.6
   ATP + GDP <-> ADP + GTP  (cytosol)
   Genes: WP_088771962.1 or WP_088772351.1

54. Nucleoside-diphosphate kinase (ATP:UDP), EC 2.7.4.6
   ATP + UDP <-> ADP + UTP  (cytosol)
   Genes: WP_088771962.1 or WP_088772351.1

55. Nicotinate-nucleotide adenylyltransferase, EC 2.7.7.18
   ATP + H+ + Nicotinate D-ribonucleotide <-> Deamino-NAD+ + Diphosphate  (cytosol)
   Genes: WP_088772954.1

56. 5'-nucleotidase (CMP), EC 3.1.3.91
   CMP + H2O -> Cytidine + Phosphate  (cytosol)
   Genes: WP_088772152.1

57. Cytidine deaminase, EC 3.5.4.5
   Cytidine + H+ + H2O -> Ammonium + Uridine  (cytosol)
   Genes: WP_088772363.1

58. ATP:cytidine 5'-phosphotransferase, EC 2.7.1.48
   ATP + Cytidine -> ADP + CMP + H+  (cytosol)
   Genes: WP_088772602.1

59. Cytidine kinase (GTP), EC 2.7.1.48
   Cytidine + GTP -> CMP + GDP + H+  (cytosol)
   Genes: WP_088772602.1

60. Nucleoside-triphosphatase (GTP), EC 3.6.5.6
   GTP + H2O -> GDP + H+ + Phosphate  (cytosol)
   Genes: WP_088772243.1

61. Nucleoside triphosphate pyrophosphorylase (gtp), EC 3.6.1.8
   GTP + H2O -> GMP + H+ + Diphosphate  (cytosol)
   Genes: WP_088773463.1

62. Nucleoside triphosphate tripolyhydrolase
   GTP + H2O -> Guanosine + Inorganic triphosphate  (cytosol)
   Genes: WP_088772449.1

63. Ribonucleoside-diphosphate reductase (ADP), EC 1.17.4.1
   ADP + Reduced thioredoxin -> DADP + H2O + Oxidized thioredoxin  (cytosol)
   Genes: WP_088772806.1 or WP_088772840.1

64. Ribonucleoside-diphosphate reductase (GDP), EC 1.17.4.1
   GDP + Reduced thioredoxin -> DGDP + H2O + Oxidized thioredoxin  (cytosol)
   Genes: WP_088772806.1 or WP_088772840.1

65. Deoxyguanylate kinase (dGMP:ATP), EC 2.7.4.8
   ATP + DGMP <-> ADP + DGDP  (cytosol)
   Genes: WP_088772289.1

66. Nucleoside-diphosphate kinase (ATP:dGDP), EC 2.7.4.6
   ATP + DGDP <-> ADP + DGTP  (cytosol)
   Genes: WP_088771962.1 or WP_088772351.1

67. Nucleoside triphosphate pyrophosphorylase (dgtp), EC 3.6.1.19
   DGTP + H2O -> DGMP + H+ + Diphosphate  (cytosol)
   Genes: WP_088773463.1

68. Nucleoside triphosphate tripolyhydrolase, EC 3.1.5.1
   DGTP + H2O -> Deoxyguanosine + Inorganic triphosphate  (cytosol)
   Genes: WP_088772449.1

69. Ribonucleoside-diphosphate reductase (UDP), EC 1.17.4.1
   Reduced thioredoxin + UDP -> DUDP + H2O + Oxidized thioredoxin  (cytosol)
   Genes: WP_088772806.1 or WP_088772840.1

70. Thymidine kinase (ATP:thymidine), EC 2.7.1.21
   ATP + Thymidine -> ADP + DTMP + H+  (cytosol)
   Genes: WP_088772748.1

Subsystem: Nucleotide Salvage Pathway